MapMan bin: DNA damage response > DNA-protein crosslink (DPC) repair > protein component peptidase (WSS1a)
Species: Triticum aestivum
Database: MapMan bin assignment (PLAZA 5.0)
Identifier: 14.10.2
Parent bin: DNA damage response > DNA-protein crosslink (DPC) repair

Genes assigned to this bin (4):
LOC123161950, LOC123150871, LOC123168264, TraesCS4D03G0776100
